UMP biosynthesis via de novo pathway in Photobacterium swingsii

Class: Pyrimidine metabolism. Proteins placed by automatic annotation (unreviewed entries).

Sub-pathway: (S)-dihydroorotate from bicarbonate
Step 1 of 3: carbamoyl-phosphate synthase (glutamine-hydrolyzing) (EC 6.3.5.5); glutaminase (EC 3.5.1.2). Genes: carA (C9I94_12950, A0A0J8Y0M0)
  hydrogencarbonate + L-glutamine + 2 ATP + H2O = carbamoyl phosphate + L-glutamate + 2 ADP + phosphate + 2 H(+) [RHEA:18633]
  L-glutamine + H2O = L-glutamate + NH4(+) [RHEA:15889]
Step 1 of 3: carbamoyl-phosphate synthase (glutamine-hydrolyzing) (EC 6.3.5.5); carbamoyl-phosphate synthase (ammonia) (EC 6.3.4.16). Genes: carB (C9I94_12945, A0A0J8VF74)
  hydrogencarbonate + L-glutamine + 2 ATP + H2O = carbamoyl phosphate + L-glutamate + 2 ADP + phosphate + 2 H(+) [RHEA:18633]
  hydrogencarbonate + NH4(+) + 2 ATP = carbamoyl phosphate + 2 ADP + phosphate + 2 H(+) [RHEA:18029]
Step 2 of 3: aspartate carbamoyltransferase (EC 2.1.3.2). Genes: pyrB (C9I94_20330, A0A0J8XX74)
  carbamoyl phosphate + L-aspartate = N-carbamoyl-L-aspartate + phosphate + H(+) [RHEA:20013]
Step 3 of 3: dihydroorotase (EC 3.5.2.3). Genes: pyrC (C9I94_02770, A0A0J8VG84)
  (S)-dihydroorotate + H2O = N-carbamoyl-L-aspartate + H(+) [RHEA:24296]

Sub-pathway: orotate from (S)-dihydroorotate (quinone route)
Step 1 of 1: dihydroorotate dehydrogenase (quinone) (EC 1.3.5.2). Genes: pyrD (C9I94_15340, A0A0J8VEQ1)
  (S)-dihydroorotate + a quinone = orotate + a quinol [RHEA:30187]

Sub-pathway: UMP from orotate
Step 1 of 2: orotate phosphoribosyltransferase (EC 2.4.2.10). Genes: pyrE (C9I94_13780, A0A0J8VBQ3)
  orotidine 5'-phosphate + diphosphate = orotate + 5-phospho-alpha-D-ribose 1-diphosphate [RHEA:10380]
Step 2 of 2: orotidine-5'-phosphate decarboxylase (EC 4.1.1.23). Genes: pyrF (C9I94_02600, A0A0J8VG59)
  orotidine 5'-phosphate + H(+) = UMP + CO2 [RHEA:11596]
